Regulation of cholesterol biosynthesis by SREBP (SREBF)

Organism: Mus musculus
Source: Reactome R-MMU-1655829; GO: regulation of cholesterol biosynthetic process (GO:0045540)

Inferred computationally, by protein orthology, from the curated human pathway; names of forms and residue numbers follow that pathway's proteins.

Evidence (PubMed): 15457548, 18974038, 19933148

Parent pathway: Metabolism of steroids

Steps in order:

(1) S1P hydrolyzes SREBP1A,1C,2
Reaction: SREBP1A,1C,2:SCAP -> SCAP tetramer + 4 SREBF1A,1C,2 cleaved by S1P
Compartment: Golgi membrane
Enzyme or catalyst: Mbtps1, serine-type endopeptidase activity (EC 3.4.21.-)
Where:
  SREBP1A,1C,2:SCAP = complex of SCAP tetramer, 4 SREBF1A,1C,2
  SCAP tetramer = complex of 4 SCAP
  SREBF1A,1C,2 = any of SREBF1-1, SREBF2(1-1141)
  SREBF1A,1C,2 cleaved by S1P = any of Srebf1(1-530), SREBF2(1-522)
Evidence (PubMed): 10428864, 8156598, 10644685, 8674110, 9488713, 17449569
Leads to: step 2

(2) S2P hydrolyzes SREBP1A,1C,2
Reaction: SREBF1A,1C,2 cleaved by S1P [Golgi membrane] -> SREBF1A,1C,2 cleaved by S2P [cytosol]
Enzyme or catalyst: MBTPS2 [Golgi membrane], metalloendopeptidase activity (EC 3.4.24.-)
Where:
  SREBF1A,1C,2 cleaved by S2P = any of Srebf1(1-490), SREBF2(1-484)
Evidence (PubMed): 10805775, 8156598, 8674110, 9659902
Leads to: step 3

(3) SREBP1A,1C,2 binds SREBP1A,1C,2 forming dimers
Reaction: 2 SREBF1A,1C,2 cleaved by S2P -> SREBP1A,1C,2 dimer
Compartment: cytosol
Where:
  SREBP1A,1C,2 dimer = complex of 2 SREBF1A,1C,2 cleaved by S2P
Evidence (PubMed): 11283257
Leads to: step 4

(4) SREBP1A,1C,2 binds Importin beta-1
Reaction: Kpnb1 + SREBP1A,1C,2 dimer -> SREBP1A,1C,2:Importin beta-1
Compartment: cytosol
Enzyme or catalyst: Kpnb1, nuclear import signal receptor activity
Where:
  SREBP1A,1C,2:Importin beta-1 = complex of Kpnb1, SREBP1A,1C,2 dimer
Evidence (PubMed): 31875875, 10397761
Leads to: step 5

(5) SREBP1A,1C,2 translocates to the nucleus
Reaction: SREBP1A,1C,2:Importin beta-1 [cytosol] -> SREBP1A,1C,2:Importin beta-1 [nucleoplasm]
Evidence (PubMed): 31875875, 8156598, 14645851, 11283257, 15550381, 9634703, 8674110, 10397761
Leads to: step 6

(6) SREBP1A,1C,2:Importin beta-1 dissociates
Reaction: RAN:GTP + SREBP1A,1C,2:Importin beta-1 -> SREBP1A,1C,2 dimer + Importin-beta:Ran GTP complex
Compartment: nucleoplasm
Enzyme or catalyst: RAN:GTP, importin-alpha family protein binding
Where:
  RAN:GTP = complex of RAN, GTP
  Importin-beta:Ran GTP complex = complex of KPNB1, RAN:GTP
Evidence (PubMed): 10397761

Members (7): Kpnb1, Mbtps1, Mbtps2, Ran, Scap, Srebf1, Srebf2